A KEGG organism pathway
Organism: Sphingobium yanoikuyae (Prokaryotes > Bacteria > Alphaproteobacteria > Sphingobium)
Genes are placed on KEGG's reference pathway by orthology. The organism may not use every step.

[Reaction sequence 1 (genes listed for only part of it)]
1. Acetyl-CoA => Pyruvate. Reaction R01196 or R10866. No gene is listed for this step.
2. Pyruvate => Phosphoenolpyruvate. ATP + Pyruvate + Orthophosphate <=> AMP + Phosphoenolpyruvate + Diphosphate (R00206, EC 2.7.9.1). Catalysed by pyruvate, orthophosphate dikinase: A6768_09285.
3. Phosphoenolpyruvate => Oxaloacetate. Orthophosphate + Oxaloacetate <=> H2O + Phosphoenolpyruvate + CO2 (R00345, EC 4.1.1.31). Catalysed by phosphoenolpyruvate carboxylase: A6768_11120, A6768_18430.
4. Oxaloacetate => (S)-Malate. (S)-Malate + NAD+ <=> Oxaloacetate + NADH + H+ (R00342, EC 1.1.1.37). Catalysed by malate dehydrogenase: mdh (A6768_02450).
5. (S)-Malate <=> Fumarate. (S)-Malate <=> Fumarate + H2O (R01082, EC 4.2.1.2). Catalysed by fumarate hydratase, class I: A6768_24160; fumarate hydratase, class II: fumC (A6768_18085).
6. Fumarate <=> Succinate. Quinone + Succinate <=> Hydroquinone + Fumarate (R02164, EC 1.3.5.1). Catalysed by succinate dehydrogenase flavoprotein subunit: A6768_25320; succinate dehydrogenase iron-sulfur subunit: A6768_02435; succinate dehydrogenase cytochrome b subunit: sdhC (A6768_25310); succinate dehydrogenase membrane anchor subunit: sdhD (A6768_25315).
7. Succinate => Succinyl-CoA. ATP + Succinate + CoA <=> ADP + Orthophosphate + Succinyl-CoA (R00405, EC 6.2.1.5). Catalysed by succinyl-CoA synthetase alpha subunit: A6768_02455; succinyl-CoA synthetase beta subunit: A6768_13935.
8. Succinyl-CoA => 2-Oxoglutarate. Reaction R01197. No gene is listed for this step.
9. 2-Oxoglutarate => Isocitrate. Isocitrate + NADP+ <=> 2-Oxoglutarate + CO2 + NADPH + H+ (R00267, EC 1.1.1.42). Catalysed by isocitrate dehydrogenase: A6768_02515.
10. Isocitrate => cis-Aconitate. Isocitrate <=> cis-Aconitate + H2O (R01900, EC 4.2.1.3). Catalysed by aconitate hydratase 2 / 2-methylisocitrate dehydratase: A6768_10035; aconitate hydratase A / 2-methylisocitrate dehydratase: acnA (A6768_03160).
11. cis-Aconitate => Citrate. Citrate <=> cis-Aconitate + H2O (R01325, EC 4.2.1.3). Catalysed by aconitate hydratase 2 / 2-methylisocitrate dehydratase: A6768_10035; aconitate hydratase A / 2-methylisocitrate dehydratase: acnA.
12. Citrate => (3S)-Citryl-CoA. Reaction R01322. No gene is listed for this step.
13. (3S)-Citryl-CoA => Oxaloacetate + Acetyl-CoA. Reaction R00354. No gene is listed for this step.

[Further reactions]
* Acetyl-CoA => Malonyl-CoA. ATP + Acetyl-CoA + HCO3- <=> ADP + Orthophosphate + Malonyl-CoA (R00742, EC 6.4.1.2). Catalysed by acetyl-CoA carboxylase, biotin carboxylase subunit: accC (A6768_00120); acetyl-CoA carboxylase carboxyl transferase subunit alpha: A6768_02620; acetyl-CoA carboxylase carboxyl transferase subunit beta: A6768_13535; acetyl-CoA carboxylase biotin carboxyl carrier protein: accB (A6768_00125).
* (S)-Methylmalonyl-CoA => (R)-Methylmalonyl-CoA. (R)-Methylmalonyl-CoA <=> (S)-Methylmalonyl-CoA (R02765, EC 5.1.99.1). Catalysed by methylmalonyl-CoA/ethylmalonyl-CoA epimerase: mce (A6768_08935).
* (R)-Methylmalonyl-CoA <=> Succinyl-CoA (R00833, EC 5.4.99.2). Catalysed by methylmalonyl-CoA mutase: A6768_08930.
* 2-Methylfumaryl-CoA <=> 3-Methylfumaryl-CoA (R09283, EC 5.4.1.3). Catalysed by 2-methylfumaryl-CoA isomerase: A6768_05915.
* 3-Methylfumaryl-CoA => (3S)-Citramalyl-CoA. 3-Methylfumaryl-CoA + H2O <=> (3S)-Citramalyl-CoA (R09282, EC 4.2.1.153). Catalysed by 3-methylfumaryl-CoA hydratase: A6768_05910.
* Acetoacetyl-CoA => Acetyl-CoA. 2 Acetyl-CoA <=> CoA + Acetoacetyl-CoA (R00238, EC 2.3.1.9). Catalysed by acetyl-CoA C-acetyltransferase: A6768_04545, A6768_05900, A6768_08885, A6768_12155, A6768_20675, A6768_22285, A6768_22685.
* 10-Formyltetrahydrofolate => 5,10-Methenyltetrahydrofolate. 5,10-Methenyltetrahydrofolate + H2O <=> 10-Formyltetrahydrofolate + H+ (R01655, EC 3.5.4.9). Catalysed by methylenetetrahydrofolate dehydrogenase (NADP+) / methenyltetrahydrofolate cyclohydrolase: A6768_17080.
* 5,10-Methenyltetrahydrofolate => 5,10-Methylenetetrahydrofolate. 5,10-Methylenetetrahydrofolate + NADP+ <=> 5,10-Methenyltetrahydrofolate + NADPH (R01220, EC 1.5.1.5). Catalysed by methylenetetrahydrofolate dehydrogenase (NADP+) / methenyltetrahydrofolate cyclohydrolase: A6768_17080.
* 5,10-Methylenetetrahydrofolate => 5-Methyltetrahydrofolate. 5-Methyltetrahydrofolate + NAD+ <=> 5,10-Methylenetetrahydrofolate + NADH + H+ (R07168, EC 1.5.1.54). Catalysed by methylenetetrahydrofolate reductase (NADH): A6768_00640.
* Acetate => Acetyl-CoA. ATP + Acetate + CoA <=> AMP + Diphosphate + Acetyl-CoA (R00235, EC 6.2.1.1). Catalysed by acetyl-CoA synthetase: acs (A6768_17030), A6768_20605, acs (A6768_22005).

This pathway is Carbon fixation pathways in prokaryotes - Sphingobium yanoikuyae.
KEGG pathway sya00720
Class: Metabolism > Energy metabolism
